Clusters of the STRING functional association network
Organism: Rosa chinensis

Mixed, incl. Calmodulin binding protein, central domain, and At5g01610-like superfamily: A0A2P6PPF4, A0A2P6QPH1, A0A2P6QY56, A0A2P6RIA4, A0A2P6SCK6, A0A2P6SDK5
Mixed, incl. MEKHLA domain, and Calmodulin binding protein, central domain: A0A2P6PUX8, A0A2P6Q043, A0A2P6Q3N1, A0A2P6R6B9, A0A2P6SGG1
Mostly uncharacterized, incl. BAP29/BAP31, transmembrane domain, and Senescence-associated protein AAF-like, chlorolplastic: A0A2P6P1P8, A0A2P6PBT6, A0A2P6PBZ5, A0A2P6PD67, A0A2P6PEL6, A0A2P6PXM9, A0A2P6Q9R2, A0A2P6QFE3, A0A2P6R223, A0A2P6R2T2, A0A2P6R467, A0A2P6RJH1, A0A2P6RRW2, A0A2P6S296, A0A2P6SD27, A0A2P6SI44, A0A2P6SNE4
Mostly uncharacterized, incl. BAP29/BAP31, transmembrane domain, and Rubber elongation factor: A0A2P6P1P8, A0A2P6PBZ5, A0A2P6PEL6, A0A2P6PXM9, A0A2P6QFE3, A0A2P6R223, A0A2P6R467, A0A2P6RRW2, A0A2P6S296, A0A2P6SD27, A0A2P6SNE4
Mixed, incl. YEATS, and Transmembrane protein DDB_G0292058-like: A0A2P6PBZ5, A0A2P6PXM9, A0A2P6QFE3, A0A2P6S296, A0A2P6SD27
Mixed, incl. BAP29/BAP31, transmembrane domain, and Rubber elongation factor: A0A2P6P1P8, A0A2P6R223, A0A2P6R467, A0A2P6RRW2, A0A2P6SNE4
Mixed, incl. Senescence-associated protein AAF-like, chlorolplastic, and AT1G29970-like: A0A2P6PBT6, A0A2P6PD67, A0A2P6Q9R2, A0A2P6R2T2, A0A2P6RJH1, A0A2P6SI44
Mixed, incl. ETO1-like, and ABI family: A0A2P6P2L1, A0A2P6Q4X7, A0A2P6QK97, A0A2P6S1J9, A0A2P6SP45
Mostly uncharacterized, incl. (1->3)-beta-D-glucan binding, and Zinc finger protein 3-like: A0A2P6P5M4, A0A2P6PB02, A0A2P6Q447, A0A2P6QDK2, A0A2P6QPP8, A0A2P6QTE2, A0A2P6R9E3, A0A2P6RA21, A0A2P6REN6, A0A2P6RUF3, A0A2P6SAD0, A0A2P6SLD7
Mixed, incl. Protein of unknown function (DUF616), and Inactive poly [ADP-ribose] polymerase RCD1/SRO1-5: A0A2P6PB02, A0A2P6Q447, A0A2P6R9E3, A0A2P6SAD0, A0A2P6SLD7
Mixed, incl. (1->3)-beta-D-glucan binding, and Formation of anatomical boundary: A0A2P6P5M4, A0A2P6QDK2, A0A2P6QPP8, A0A2P6REN6, A0A2P6RUF3
Mixed, incl. Protein of unknown function (DUF616), and Protein of unknown function (DUF707): A0A2P6P8F9, A0A2P6PSY0, A0A2P6Q3N6, A0A2P6R2P9, A0A2P6RDR9, A0A2P6S2W3, A0A2P6S875
Mixed, incl. B3 domain-containing protein REM16-like, and Lateral organ boundaries, LOB: A0A2P6PMI7, A0A2P6PPL5, A0A2P6Q4F7, A0A2P6QRB0, A0A2P6SCK8
Mostly uncharacterized, incl. Proton-coupled neutral amino acid transporters, and Cellulose synthase: A0A2P6PD68, A0A2P6PVG0, A0A2P6Q5W8, A0A2P6Q6E4, A0A2P6Q8W7, A0A2P6QKS1, A0A2P6RCX6, A0A2P6S065, A0A2P6S152, A0A2P6S238, A0A2P6S2P0, A0A2P6S8B7, A0A2P6SK16
Mixed, incl. Cellulose synthase, and Carbohydrate-binding X8 domain-containing protein, plant: A0A2P6PVG0, A0A2P6Q5W8, A0A2P6Q8W7, A0A2P6QKS1, A0A2P6S238, A0A2P6S8B7, A0A2P6SK16
Mixed, incl. U4/U6.U5 small nuclear ribonucleoprotein component Snu23, and Contains two conserved F residues: A0A2P6P297, A0A2P6P2C6, A0A2P6P9Y5, A0A2P6R4P5, A0A2P6RDG9, A0A2P6SH45
Mixed, incl. COBRA-like protein, and Glycosyl transferase family group 2: A0A2P6P7L6, A0A2P6PAL4, A0A2P6PAM1, A0A2P6PR61, A0A2P6PT69, A0A2P6PZI7, A0A2P6Q4V3, A0A2P6QAI4, A0A2P6QBE2, A0A2P6QHL0, A0A2P6QJ79, A0A2P6QMV6, A0A2P6QNQ7, A0A2P6R039, A0A2P6R182, A0A2P6R3T5, A0A2P6R3U2, A0A2P6RA33, A0A2P6RB46, A0A2P6RDM0, A0A2P6RNZ9, A0A2P6RTI6, A0A2P6RUR5, A0A2P6RWW8, A0A2P6RZA8, A0A2P6S3P3, A0A2P6S3Q6, A0A2P6S5C1, A0A2P6S6C3, A0A2P6S710, A0A2P6SHD6, A0A2P6SKA7, A0A2P6SKR2, A0A2P6SPU8
Mixed, incl. Glycosyl transferase family group 2, and Fucose metabolism: A0A2P6P7L6, A0A2P6PAL4, A0A2P6PAM1, A0A2P6PR61, A0A2P6PT69, A0A2P6PZI7, A0A2P6Q4V3, A0A2P6QAI4, A0A2P6QBE2, A0A2P6QHL0, A0A2P6QMV6, A0A2P6R039, A0A2P6R182, A0A2P6R3U2, A0A2P6RA33, A0A2P6RB46, A0A2P6RDM0, A0A2P6RNZ9, A0A2P6RTI6, A0A2P6RUR5, A0A2P6RWW8, A0A2P6RZA8, A0A2P6S3P3, A0A2P6S5C1, A0A2P6S6C3, A0A2P6S710, A0A2P6SHD6, A0A2P6SKR2, A0A2P6SPU8
Mixed, incl. RING/Ubox like zinc-binding domain, and Galactosyl transferase GMA12/MNN10 family: A0A2P6P7L6, A0A2P6PAL4, A0A2P6PAM1, A0A2P6PR61, A0A2P6PT69, A0A2P6PZI7, A0A2P6QBE2, A0A2P6QHL0, A0A2P6QMV6, A0A2P6R039, A0A2P6RA33, A0A2P6RB46, A0A2P6RDM0, A0A2P6RNZ9, A0A2P6RTI6, A0A2P6RUR5, A0A2P6RWW8, A0A2P6S6C3, A0A2P6SHD6, A0A2P6SKR2, A0A2P6SPU8
Mixed, incl. RING/Ubox like zinc-binding domain, and Cell wall beta-glucan biosynthetic process: A0A2P6P7L6, A0A2P6PAL4, A0A2P6PAM1, A0A2P6PT69, A0A2P6QBE2, A0A2P6QHL0, A0A2P6QMV6, A0A2P6R039, A0A2P6RB46, A0A2P6RDM0, A0A2P6RTI6, A0A2P6RUR5, A0A2P6RWW8, A0A2P6S6C3
Mixed, incl. Microtubule-associated protein 70, and Cellulose synthase, RING-type zinc finger: A0A2P6QHL0, A0A2P6RB46, A0A2P6RDM0, A0A2P6RTI6, A0A2P6S6C3
Mixed, incl. RING/Ubox like zinc-binding domain, and Galactosyl transferase GMA12/MNN10 family: A0A2P6P7L6, A0A2P6PAM1, A0A2P6PT69, A0A2P6R039, A0A2P6RUR5
Mixed, incl. Domain of unknown function DUF668, and RING/Ubox like zinc-binding domain: A0A2P6PR61, A0A2P6PZI7, A0A2P6RA33, A0A2P6RNZ9, A0A2P6SHD6, A0A2P6SKR2, A0A2P6SPU8
Mixed, incl. Protein O-linked fucosylation, and AT1G29970-like: A0A2P6QAI4, A0A2P6R182, A0A2P6R3U2, A0A2P6RZA8, A0A2P6S5C1, A0A2P6S710
Mixed, incl. Microtubule-associated protein 70, and EF-hand domain: A0A2P6QJ79, A0A2P6QNQ7, A0A2P6R3T5, A0A2P6S3Q6, A0A2P6SKA7
Mixed, incl. Senescence-associated protein AAF-like, chlorolplastic, and Protein PSK SIMULATOR: A0A2P6PHB5, A0A2P6PMY7, A0A2P6RES9, A0A2P6RGP6, A0A2P6S712, A0A2P6SG43
Mixed, incl. GEM-like protein, and Dienelactone hydrolase family: A0A2P6PF67, A0A2P6QN78, A0A2P6QV42, A0A2P6RQ62, A0A2P6SHK3
LRAT domain, and DDB1- and CUL4-associated factor 8-like: A0A2P6Q419, A0A2P6QR87, A0A2P6RFI9, A0A2P6SJU0, A0A2P6SPQ4
Mixed, incl. Homeodomain, ZF-HD class, and Basic helix-loop-helix leucine zipper transcription factor: A0A2P6P1G4, A0A2P6P9A1, A0A2P6PZ52, A0A2P6Q4U2, A0A2P6Q5H9, A0A2P6QAC5, A0A2P6QGD0, A0A2P6QGD5, A0A2P6QKD4, A0A2P6QNE5, A0A2P6QTI9, A0A2P6QU29, A0A2P6R340, A0A2P6RDK1, A0A2P6RHC9, A0A2P6RQ40, A0A2P6RZL0, A0A2P6SIV8, A0A2P6SPR2
Mostly uncharacterized, incl. Nucleoplasmin-like domain, and AT1G29970-like: A0A2P6P9A1, A0A2P6Q5H9, A0A2P6QAC5, A0A2P6QGD0, A0A2P6QGD5, A0A2P6QKD4, A0A2P6QNE5, A0A2P6QTI9, A0A2P6QU29, A0A2P6RHC9, A0A2P6RZL0
Mixed, incl. Nucleoplasmin-like domain, and Tetraspani, plant: A0A2P6P9A1, A0A2P6QGD5, A0A2P6QKD4, A0A2P6QU29, A0A2P6RZL0
Mixed, incl. Protein PSK SIMULATOR, and Homeodomain, ZF-HD class: A0A2P6P1G4, A0A2P6PZ52, A0A2P6RDK1, A0A2P6RQ40, A0A2P6SPR2
Mixed, incl. SART-1 family, and Ubiquitin carboxyl-terminal hydrolase: A0A2P6PGJ7, A0A2P6PWS4, A0A2P6Q272, A0A2P6Q276, A0A2P6QT60
Response to strigolactone, and Topless family: A0A2P6PTD5, A0A2P6QK30, A0A2P6R7C7, A0A2P6RFJ7, A0A2P6SLA4
Mixed, incl. Protein of unknown function DUF3537, and Phosphate bond hydrolysis by NTPDase proteins: A0A2P6P2F9, A0A2P6PU19, A0A2P6PU55, A0A2P6Q0K3, A0A2P6QCR1, A0A2P6QCR2, A0A2P6QH91, A0A2P6RN88, A0A2P6SD74, A0A2P6SFR3, A0A2P6SI02, A0A2P6SKI8, A0A2P6SNT5, A0A2P6SP53
Mixed, incl. Protein of unknown function DUF3537, and Phosphate bond hydrolysis by NTPDase proteins: A0A2P6P2F9, A0A2P6PU19, A0A2P6Q0K3, A0A2P6QCR2, A0A2P6SNT5, A0A2P6SP53
Mixed, incl. Membrane protein ectodomain proteolysis, and Protein of unknown function DUF639: A0A2P6QFU8, A0A2P6QLU9, A0A2P6R4V7, A0A2P6RDB5, A0A2P6RDS4, A0A2P6RZZ1, A0A2P6S313, A0A2P6SG44, A0A2P6SI40, A0A2P6SKQ6
Mixed, incl. Protein of unknown function DUF639, and Nucleoporin Nup186/Nup192/Nup205: A0A2P6QLU9, A0A2P6R4V7, A0A2P6RDS4, A0A2P6SG44, A0A2P6SI40
Regulatory protein NPR, central domain, and Transcription factor TGA like domain: A0A2P6PHZ0, A0A2P6Q704, A0A2P6R080, A0A2P6R1T8, A0A2P6RKC0, A0A2P6RR43, A0A2P6RTE6, A0A2P6RTL1, A0A2P6S0E3, A0A2P6S0E7, A0A2P6SA64
Regulatory protein NPR, central domain, and Transcription factor TGA like domain: A0A2P6Q704, A0A2P6R1T8, A0A2P6RKC0, A0A2P6RTE6, A0A2P6RTL1, A0A2P6SA64
